A KEGG organism pathway
Organism: Centruroides sculpturatus (bark scorpion) (Eukaryotes > Animals > other Arthropods > Chelicerates)
Genes are placed on KEGG's reference pathway by orthology. The organism may not use every step.

## Reaction sequence 1
Step 1: D-Mannose => D-Mannose 6-phosphate. ATP + D-Mannose <=> ADP + D-Mannose 6-phosphate (R01326, EC 2.7.1.1). Catalysed by hexokinase: 111612375, 111620353, 111628066.
Step 2: D-Mannose 6-phosphate <=> D-Mannose 1-phosphate (R01818, EC 5.4.2.8). Catalysed by phosphomannomutase: Pmm2 (111630932).
Step 3: D-Mannose 1-phosphate => GDP-mannose. GTP + D-Mannose 1-phosphate <=> Diphosphate + GDP-mannose (R00885, EC 2.7.7.13). Catalysed by mannose-1-phosphate guanylyltransferase: Gmppa (111624308), 111637224, 111637225.

## Reaction sequence 2
Step 1: GDP-mannose => GDP-4-dehydro-6-deoxy-D-mannose. GDP-mannose <=> GDP-4-dehydro-6-deoxy-D-mannose + H2O (R00888, EC 4.2.1.47). Catalysed by GDPmannose 4,6-dehydratase: Gmd (111614489).
Step 2: GDP-4-dehydro-6-deoxy-D-mannose => GDP-L-fucose. GDP-L-fucose + NADP+ <=> GDP-4-dehydro-6-deoxy-D-mannose + NADPH + H+ (R05692, EC 1.1.1.271). Catalysed by GDP-L-fucose synthase: Gmer (111637158).

## Further reactions
  D-Fructose 6-phosphate <=> D-Mannose 6-phosphate. D-Mannose 6-phosphate <=> D-Fructose 6-phosphate (R00772, EC 5.3.1.8). Catalysed by mannose-6-phosphate isomerase: Mpi (111641784).
  D-Fructose => D-Fructose 6-phosphate. ATP + D-Fructose <=> ADP + D-Fructose 6-phosphate (R00760, EC 2.7.1.1). Catalysed by hexokinase: 111612375, 111620353, 111628066.
  D-Fructose 6-phosphate => D-Fructose 1,6-bisphosphate. ATP + D-Fructose 6-phosphate <=> ADP + D-Fructose 1,6-bisphosphate (R00756, EC 2.7.1.11). Catalysed by 6-phosphofructokinase 1: 111635116, 111637596, 111638619.
  D-Fructose 1,6-bisphosphate => D-Fructose 6-phosphate. D-Fructose 1,6-bisphosphate + H2O <=> D-Fructose 6-phosphate + Orthophosphate (R00762, EC 3.1.3.11). Catalysed by fructose-1,6-bisphosphatase I: fbp (111627502).
  D-Fructose 1,6-bisphosphate <=> D-Glyceraldehyde 3-phosphate. D-Fructose 1,6-bisphosphate <=> Glycerone phosphate + D-Glyceraldehyde 3-phosphate (R01068, EC 4.1.2.13). Catalysed by fructose-bisphosphate aldolase, class I: 111626409, 111637928, Ald1 (111641205).
  D-Glyceraldehyde 3-phosphate <=> Glycerone phosphate (R01015, EC 5.3.1.1). Catalysed by triosephosphate isomerase (TIM): 111627153, Tpi (111632138).
  beta-D-Fructose 2,6-bisphosphate => D-Fructose 6-phosphate. beta-D-Fructose 2,6-bisphosphate + H2O <=> D-Fructose 6-phosphate + Orthophosphate (R00763, EC 3.1.3.46). Catalysed by fructose-2,6-bisphosphatase: 111615273; 6-phosphofructo-2-kinase / fructose-2,6-biphosphatase 2: 111620284.
  D-Fructose => D-Fructose 1-phosphate. ATP + D-Fructose <=> ADP + D-Fructose 1-phosphate (R00866, EC 2.7.1.3). Catalysed by ketohexokinase: 111624977.
  D-Fructose 1-phosphate <=> Glycerone phosphate + D-Glyceraldehyde (R02568, EC 4.1.2.13). Catalysed by fructose-bisphosphate aldolase, class I: 111626409, 111637928, Ald1.
  D-Glyceraldehyde => D-Glyceraldehyde 3-phosphate. ATP + D-Glyceraldehyde <=> ADP + D-Glyceraldehyde 3-phosphate (R01059, EC 2.7.1.28). Catalysed by triose/dihydroxyacetone kinase / FAD-AMP lyase (cyclizing): 111637410.
  beta-D-Fructose 2,6-bisphosphate => beta-D-Fructose 6-phosphate. beta-D-Fructose 2,6-bisphosphate + H2O <=> beta-D-Fructose 6-phosphate + Orthophosphate (R02731, EC 3.1.3.46). Catalysed by fructose-2,6-bisphosphatase: 111615273.
  D-Sorbitol <=> D-Fructose. D-Sorbitol + NAD+ <=> D-Fructose + NADH + H+ (R00875, EC 1.1.1.14). Catalysed by L-iditol 2-dehydrogenase: 111612846, 111612850, 111616764.
  L-Fucose => L-Fucose 1-phosphate. ATP + L-Fucose <=> ADP + L-Fucose 1-phosphate (R03161, EC 2.7.1.52). Catalysed by fucokinase: 111642164.
  L-Fucose 1-phosphate <=> GDP-L-fucose. GTP + L-Fucose 1-phosphate <=> Diphosphate + GDP-L-fucose (R01951, EC 2.7.7.30). Catalysed by fucose-1-phosphate guanylyltransferase: 111619484.
  L-Fuconate => 2-Dehydro-3-deoxy-L-fuconate. L-Fuconate <=> 2-Dehydro-3-deoxy-L-fuconate + H2O (R03688, EC 4.2.1.68). Catalysed by L-fuconate dehydratase: 111638707.

## Compounds on the reference map, across all species
D-Fructose 6-phosphate; D-Fructose; GDP-mannose; Glycerone phosphate; D-Glyceraldehyde 3-phosphate; D-Mannose; (S)-Lactate; L-Sorbose; alpha-D-Glucose; D-Mannose 6-phosphate; GDP-L-fucose; D-Fructose 1,6-bisphosphate; Mannitol; (S)-Lactaldehyde; Mannan; L-Rhamnose; D-Glyceraldehyde; D-Mannose 1-phosphate; D-Mannitol 1-phosphate; beta-D-Fructose 2,6-bisphosphate; D-Sorbitol; L-Rhamnulose; GDP-D-mannuronate; L-Fucose; D-Fructose 1-phosphate; Sorbitol 6-phosphate; L-Fuculose 1-phosphate; L-Rhamnulose 1-phosphate; GDP-4-dehydro-6-deoxy-D-mannose; Fructan; D-Allose; L-Fuconate; L-Fuculose; (Alginate)n; L-Rhamnonate; L-Rhamnofuranose; 1,4-beta-D-Mannan; Sorbose 1-phosphate; D-Allose 6-phosphate; GDP-6-deoxy-D-talose; L-Fucose 1-phosphate; L-Rhamnono-1,4-lactone; GDP-6-deoxy-D-mannose; beta-D-Fructose 2-phosphate; 2-Dehydro-3-deoxy-L-fuconate; 2-Dehydro-3-deoxy-L-rhamnonate; (beta-D-Mannuronate)n; Oligouronide with 4-deoxy-alpha-L-erythro-hex-4-enopyranuronosyl group; ADP-mannose; 2-(alpha-D-Mannosyl)-3-phosphoglycerate; 2-O-(alpha-D-Mannosyl)-D-glycerate; L-Fucono-1,5-lactone; D-Allulose 6-phosphate; 2,4-Diketo-3-deoxy-L-fuconate; beta-L-Fucopyranose

Name of this pathway: Fructose and mannose metabolism - Centruroides sculpturatus (bark scorpion)
KEGG pathway cscu00051
Class: Metabolism > Carbohydrate metabolism

## Modules complete in this genome
  GDP-L-Fuc biosynthesis, GDP-Man => GDP-L-Fuc (M01016)
  GDP-Man biosynthesis, Man => GDP-Man (M01015)
  GDP-Man biosynthesis, Fru-6P => GDP-Man (M01000)

## Related pathways
  Glycolysis / Gluconeogenesis; Galactose metabolism; Ascorbate and aldarate metabolism; N-Glycan biosynthesis; Amino sugar and nucleotide sugar metabolism; Pyruvate metabolism
